Phospholipid metabolism in Paraclostridium bifermentans

Class: Lipid metabolism. Proteins placed by automatic annotation (unreviewed entries).

Member: acyl phosphate:glycerol-3-phosphate acyltransferase (EC 2.3.1.275). Genes: plsY (D4A35_13910, A0A1X2JIY8)
  an acyl phosphate + sn-glycerol 3-phosphate = a 1-acyl-sn-glycero-3-phosphate + phosphate [RHEA:34075]
Member: phosphate acyltransferase (EC 2.3.1.274). Genes: plsX (D4A35_14170, A0A1X2JIW5)
  a fatty acyl-[ACP] + phosphate = an acyl phosphate + holo-[ACP] [RHEA:42292]
